A KEGG organism pathway
Organism: Caproicibacterium amylolyticum (Prokaryotes > Bacteria > Clostridia > Caproicibacterium)
Projected from a reference pathway through KEGG orthologs, so not all of it need apply to this organism.

## Reaction sequence 1 (genes listed for only part of it)
1) 3-Phospho-D-glycerate => 3-Phosphonooxypyruvate. 3-Phospho-D-glycerate + NAD+ <=> 3-Phosphonooxypyruvate + NADH + H+ (R01513, EC 1.1.1.95). Catalysed by D-3-phosphoglycerate dehydrogenase / 2-oxoglutarate reductase: H6X83_11640, H6X83_02350.
2) 3-Phosphonooxypyruvate => O-Phospho-L-serine. O-Phospho-L-serine + 2-Oxoglutarate <=> 3-Phosphonooxypyruvate + L-Glutamate (R04173, EC 2.6.1.52). Catalysed by phosphoserine aminotransferase: serC (H6X83_11645).
3) O-Phospho-L-serine => L-Serine. Reaction R00582. No gene is listed for this step.

## Reaction sequence 2 (genes listed for only part of it)
1) D-Ribulose 5-phosphate + Formaldehyde => D-arabino-Hex-3-ulose 6-phosphate. Reaction R05338. No gene is listed for this step.
2) D-arabino-Hex-3-ulose 6-phosphate => D-Fructose 6-phosphate. Reaction R05339. No gene is listed for this step.
3) D-Fructose 6-phosphate => D-Fructose 1,6-bisphosphate. ATP + D-Fructose 6-phosphate <=> ADP + D-Fructose 1,6-bisphosphate (R00756, EC 2.7.1.11). Catalysed by 6-phosphofructokinase 1: pfkA (H6X83_03670); ATP-dependent phosphofructokinase / diphosphate-dependent phosphofructokinase: H6X83_05610.
4) D-Fructose 1,6-bisphosphate <=> D-Glyceraldehyde 3-phosphate. D-Fructose 1,6-bisphosphate <=> Glycerone phosphate + D-Glyceraldehyde 3-phosphate (R01068, EC 4.1.2.13). Catalysed by fructose-bisphosphate aldolase, class II: fba (H6X83_00450).

## Further reactions
Glycine => L-Serine. 5,10-Methylenetetrahydrofolate + Glycine + H2O <=> Tetrahydrofolate + L-Serine (R00945, EC 2.1.2.1). Catalysed by glycine hydroxymethyltransferase: H6X83_06135.
2-Phospho-D-glycerate <=> Phosphoenolpyruvate. 2-Phospho-D-glycerate <=> Phosphoenolpyruvate + H2O (R00658, EC 4.2.1.11). Catalysed by enolase 1/2/3: eno (H6X83_06335).
Acetate <=> Acetyl phosphate. ATP + Acetate <=> ADP + Acetyl phosphate (R00315, EC 2.7.2.1). Catalysed by acetate kinase: H6X83_09200.
Acetyl phosphate <=> Acetyl-CoA. Acetyl-CoA + Orthophosphate <=> CoA + Acetyl phosphate (R00230, EC 2.3.1.8). Catalysed by phosphate acetyltransferase: pta (H6X83_05355).
D-Fructose 1,6-bisphosphate => D-Fructose 6-phosphate. D-Fructose 1,6-bisphosphate + H2O <=> D-Fructose 6-phosphate + Orthophosphate (R00762, EC 3.1.3.11). Catalysed by fructose-1,6-bisphosphatase III: H6X83_09265.
CO2 <=> CO. CO + H2O + 2 Oxidized ferredoxin <=> CO2 + 2 Reduced ferredoxin + 2 H+ (R07157, EC 1.2.7.4). Catalysed by anaerobic carbon-monoxide dehydrogenase iron sulfur subunit: H6X83_09385.
L-Serine => 5,10-Methylenetetrahydromethanopterin. L-Serine + 5,6,7,8-Tetrahydromethanopterin <=> 5,10-Methylenetetrahydromethanopterin + Glycine + H2O (R09099, EC 2.1.2.1). Catalysed by glycine hydroxymethyltransferase: H6X83_06135.
2-Phospho-D-glycerate <=> 3-Phospho-D-glycerate (R01518, EC 5.4.2.12). Catalysed by 2,3-bisphosphoglycerate-independent phosphoglycerate mutase: H6X83_00855.
Coenzyme F420 => Reduced coenzyme F420. Coenzyme F420 + Hydrogen <=> Reduced coenzyme F420 (R03025, EC 1.12.98.1). Catalysed by coenzyme F420 hydrogenase subunit beta: H6X83_03935.

## Compounds on the reference map, across all species
CO2; Pyruvate; Acetyl-CoA; Acetate; Oxaloacetate; Glycine; Glyoxylate; Formate; L-Serine; Formaldehyde; Phosphoenolpyruvate; L-Tyrosine; D-Fructose 6-phosphate; Tetrahydrofolate; Glycerone phosphate; D-Glyceraldehyde 3-phosphate; Methanol; 5,10-Methylenetetrahydrofolate; (S)-Malate; Hydroxypyruvate; Glycerone; 3-Phospho-D-glycerate; D-Ribulose 5-phosphate; Methylamine; Acetyl phosphate; D-Xylulose 5-phosphate; CO; D-Glycerate; 2-Oxoadipate; D-Fructose 1,6-bisphosphate; Tyramine; Dimethylamine; Trimethylamine; Sulfoacetaldehyde; 2-Phospho-D-glycerate; Methanofuran; Coenzyme F420; Formylmethanofuran; O-Phospho-L-serine; S-Formylglutathione; N-Methyl-L-glutamate; Reduced coenzyme F420; Trimethylamine N-oxide; 5,6,7,8-Tetrahydromethanopterin; 5-Formyl-5,6,7,8-tetrahydromethanopterin; Methane; 3-Phosphonooxypyruvate; Coenzyme M; 2-(Methylthio)ethanesulfonate; 5,10-Methenyltetrahydromethanopterin; L-Malyl-CoA; 5,10-Methylenetetrahydromethanopterin; 5-Methyl-5,6,7,8-tetrahydromethanopterin; Coenzyme B; 5-Amino-6-(1-D-ribitylamino)uracil; Coenzyme M 7-mercaptoheptanoylthreonine-phosphate heterodisulfide; 3-Sulfopyruvate; D-arabino-Hex-3-ulose 6-phosphate; (2R)-O-Phospho-3-sulfolactate; (2R)-3-Sulfolactate; S-(Hydroxymethyl)glutathione; (R)-(Homo)2-citrate; 2-Oxopimelate; 2-Oxosuberate; 7-Oxoheptanoic acid; 7-Mercaptoheptanoic acid; 7-Mercaptoheptanoylthreonine; (-)-threo-Iso(homo)2-citrate; (R)-(Homo)3-citrate; (-)-threo-Iso(homo)3-citrate; 5-Methyl-H4SPT; Tetrahydrosarcinapterin; Coenzyme F420-3; Coenzyme F420-1; Coenzyme F420-0; 7,8-Didemethyl-8-hydroxy-5-deazariboflavin; (2S)-Lactyl-2-diphospho-5'-guanosine; (2S)-2-Phospholactate; cis-(Homo)2-aconitate; cis-(Homo)3-aconitate; gamma-Glutamyltyramine; (5-Formylfuran-3-yl)methyl phosphate; [5-(Aminomethyl)furan-3-yl]methyl phosphate; [5-(Aminomethyl)furan-3-yl]methyl diphosphate; (4-{4-[2-(gamma-L-Glutamylamino)ethyl]phenoxymethyl}furan-2-yl)methanamine; 5-Amino-5-(4-hydroxybenzyl)-6-(D-ribitylimino)-5,6-dihydrouracil; Dehydro coenzyme F420-0; Enolpyruvoyl-2-diphospho-5'-guanosine

The pathway described above: Methane metabolism - Caproicibacterium amylolyticum
KEGG pathway caml00680
Class: Metabolism > Energy metabolism

Methane is metabolized principally by methanotrophs and methanogens in the global carbon cycle. Methanotrophs consume methane as the only source of carbon, while methanogens produce methane as a metabolic byproduct. Methylotrophs, which are microorganisms that can obtain energy for growth by oxidizing one-carbon compounds, such as methanol and methane, are situated between methanotrophs and methanogens. Methanogens can obtain energy for growth by converting a limited number of substrates to methane under anaerobic conditions. Three types of methanogenic pathways are known: CO2 to methane, methanol to methane, and acetate to methane. Methanogens use 2-mercaptoethanesulfonate (CoM; coenzyme M) as the terminal methyl carrier in methanogenesis and have four enzymes for CoM biosynthesis. Coenzyme B-Coenzyme M heterodisulfide reductase (Hdr), requiring for the final reaction steps of methanogenic pathway, is divided into two types: cytoplasmic HdrABC in most methanogens and membrane-bound HdrED in Methanosarcina species. In methanotrophs and methyltrophs methane is oxidized to form formaldehyde, which is at the diverging point for further oxidation to CO2 for energy source and assimilation for biosynthesis. There are three pathways that convert formaldehyde to C2 or C3 compounds: serine pathway, ribulose monophosphate pathway, and xylulose monophosphate pathway. The first two pathways are found in prokaryotes and the third is found in yeast. As a special case of methylotrophs, various amines can be used as carbon sources in trimethylamine metabolism.

## Related pathways
Glycolysis / Gluconeogenesis; Pentose phosphate pathway; Glycine, serine and threonine metabolism; Lysine biosynthesis; Glyoxylate and dicarboxylate metabolism; Other carbon fixation pathways; Riboflavin metabolism; Folate biosynthesis; Nitrogen metabolism; Sulfur metabolism
